A KEGG organism pathway
Organism: Zobellia galactanivorans (Prokaryotes > Bacteria > Bacteroidota > Zobellia)
Projected from a reference pathway through KEGG orthologs, so not all of it need apply to this organism.

Genes:
- ddpX (ZOBELLIA_3181): D-Ala-D-Ala dipeptidase, family M15 [K08641; EC 3.4.13.22]
- ddlA (ZOBELLIA_683): D-alanine--D-alanine ligase [K01921; EC 6.3.2.4]
- alrA (ZOBELLIA_1525): Alanine racemase [K01775; EC 5.1.1.1]
- murF1 (ZOBELLIA_892): UDP-N-acetylmuramoyl-tripeptide-D-alanyl-D-alanine ligase [K01929; EC 6.3.2.10]
- mraY (ZOBELLIA_797): Phospho-N-acetylmuramoyl-pentapeptide-transferase, family GT4 [K01000; EC 2.7.8.13]
- murG (ZOBELLIA_794): UDP-N-acetylglucosamine-N-acetylmuramyl-(pentapeptide) pyrophosphoryl-undecaprenol N-acetylglucosamine transferase, family GT28 [K02563; EC 2.4.1.227]
- ZOBELLIA_3314: Hypothetical membrane protein [K07260; EC 3.4.17.14]

This pathway is Vancomycin resistance - Zobellia galactanivorans.
KEGG pathway zga01502
Class: Human Diseases > Drug resistance: antimicrobial
